Organism: Psychrobacillus lasiicapitis. Proteins placed by automatic annotation (unreviewed entries).

Sub-pathway: (S)-malate from isocitrate
Step 2 of 2: malate synthase (EC 2.3.3.9). Genes: aceB (FG382_11330, A0A544T6N5)
  glyoxylate + acetyl-CoA + H2O = (S)-malate + CoA + H(+) [RHEA:18181]

Pathway: glyoxylate cycle (carbohydrate metabolism) in Psychrobacillus lasiicapitis.
